A KEGG organism pathway
Organism: Xanthomonas dyei (Prokaryotes > Bacteria > other Gammaproteobacteria > Xanthomonas)
Projected from a reference pathway through KEGG orthologs, so not all of it need apply to this organism.

[Reactions]
- 5-Oxopentanoate <=> Glutarate. 5-Oxopentanoate + NAD+ + H2O <=> Glutarate + NADH + H+ (R02401, EC 1.2.1.20). Catalysed by succinate-semialdehyde dehydrogenase / glutarate-semialdehyde dehydrogenase: NYR95_00585, NYR95_13515.
- Glutaryl-CoA => Crotonoyl-CoA. Glutaryl-CoA + Electron-transferring flavoprotein <=> Crotonoyl-CoA + Reduced electron-transferring flavoprotein + CO2 (R02488, EC 1.3.8.6). Catalysed by glutaryl-CoA dehydrogenase: NYR95_08915.
- Crotonoyl-CoA => (S)-3-Hydroxybutanoyl-CoA. (S)-3-Hydroxybutanoyl-CoA <=> Crotonoyl-CoA + H2O (R03026, EC 4.2.1.17). Catalysed by 3-hydroxyacyl-CoA dehydrogenase / enoyl-CoA hydratase / 3-hydroxybutyryl-CoA epimerase: NYR95_08075.
- (S)-3-Hydroxybutanoyl-CoA <=> Acetoacetyl-CoA. (S)-3-Hydroxybutanoyl-CoA + NAD+ <=> Acetoacetyl-CoA + NADH + H+ (R01975, EC 1.1.1.35). Catalysed by 3-hydroxyacyl-CoA dehydrogenase / enoyl-CoA hydratase / 3-hydroxybutyryl-CoA epimerase: NYR95_08075.
- Acetoacetyl-CoA => Acetyl-CoA. 2 Acetyl-CoA <=> CoA + Acetoacetyl-CoA (R00238, EC 2.3.1.9). Catalysed by acetyl-CoA C-acetyltransferase: NYR95_01205, NYR95_08240.
- L-Lysine <=> D-Lysine (R00460, EC 5.1.1.10). Catalysed by amino-acid racemase: NYR95_10470.
- L-2-Aminoadipate 6-semialdehyde <=> L-2-Aminoadipate (R13037). Catalysed by L-aminoadipate-semialdehyde dehydrogenase: NYR95_10500.
- 2-Oxoadipate => (R)-2-Hydroxyglutarate. 2-Oxoadipate + Oxygen <=> (R)-2-Hydroxyglutarate + CO2 (R13011, EC 1.13.11.93). Catalysed by 2-oxoadipate dioxygenase/decarboxylase: NYR95_20355.
- [Dihydrolipoyllysine-residue succinyltransferase] S-glutaryldihydrolipoyllysine => Glutaryl-CoA. Glutaryl-CoA + Enzyme N6-(dihydrolipoyl)lysine <=> CoA + [Dihydrolipoyllysine-residue succinyltransferase] S-glutaryldihydrolipoyllysine (R02571, EC 2.3.1.61). Catalysed by 2-oxoglutarate dehydrogenase E2 component (dihydrolipoamide succinyltransferase): sucB (NYR95_09120).
- Enzyme N6-(dihydrolipoyl)lysine => Enzyme N6-(lipoyl)lysine. Enzyme N6-(dihydrolipoyl)lysine + NAD+ <=> Enzyme N6-(lipoyl)lysine + NADH + H+ (R07618, EC 1.8.1.4). Catalysed by dihydrolipoyl dehydrogenase: lpdA (NYR95_09115), lpdA (NYR95_19170).
- 4-Trimethylammoniobutanal => 4-Trimethylammoniobutanoate. 4-Trimethylammoniobutanal + NAD+ + H2O <=> 4-Trimethylammoniobutanoate + NADH + H+ (R03283, EC 1.2.1.3). Catalysed by aldehyde dehydrogenase (NAD+): NYR95_05095.

The pathway described above: Lysine degradation - Xanthomonas dyei
KEGG pathway xdy00310
Class: Metabolism > Amino acid metabolism
